Organism: Companilactobacillus bobalius DSM 19674. Proteins placed by automatic annotation (unreviewed entries).

Member: UTP--glucose-1-phosphate uridylyltransferase (EC 2.7.7.9). Genes: FC78_GL002589 (A0A0R1KLW6)
  alpha-D-glucose 1-phosphate + UTP + H(+) = UDP-alpha-D-glucose + diphosphate [RHEA:19889]

Pathway: nucleotide-sugar metabolism (carbohydrate metabolism) in Companilactobacillus bobalius DSM 19674.
